# Histidine metabolism - Edwardsiella anguillarum
KEGG pathway ete00340
Organism: Edwardsiella anguillarum (Prokaryotes > Bacteria > Enterobacteria > Edwardsiella)
Genes are placed on KEGG's reference pathway by orthology. The organism may not use every step.
Class: Metabolism > Amino acid metabolism

Histidine biosynthesis, PRPP => histidine (module M00026, complete in this genome)
(1) 5-Phospho-alpha-D-ribose 1-diphosphate <=> 1-(5-Phospho-D-ribosyl)-ATP. 1-(5-Phospho-D-ribosyl)-ATP + Diphosphate <=> ATP + 5-Phospho-alpha-D-ribose 1-diphosphate (R01071, EC 2.4.2.17). Catalysed by ATP phosphoribosyltransferase: hisG (ETEE_0297).
(2) 1-(5-Phospho-D-ribosyl)-ATP => Phosphoribosyl-AMP. 1-(5-Phospho-D-ribosyl)-ATP + H2O <=> Phosphoribosyl-AMP + Diphosphate (R04035, EC 3.6.1.31). Catalysed by phosphoribosyl-AMP cyclohydrolase / phosphoribosyl-ATP pyrophosphohydrolase: hisIE (ETEE_0304).
(3) Phosphoribosyl-AMP => 5-(5-Phospho-D-ribosylaminoformimino)-1-(5-phosphoribosyl)-imidazole-4-carboxamide. Phosphoribosyl-AMP + H2O <=> 5-(5-Phospho-D-ribosylaminoformimino)-1-(5-phosphoribosyl)-imidazole-4-carboxamide (R04037, EC 3.5.4.19). Catalysed by phosphoribosyl-AMP cyclohydrolase / phosphoribosyl-ATP pyrophosphohydrolase: hisIE.
(4) 5-(5-Phospho-D-ribosylaminoformimino)-1-(5-phosphoribosyl)-imidazole-4-carboxamide <=> N-(5'-Phospho-D-1'-ribulosylformimino)-5-amino-1-(5''-phospho-D-ribosyl)-4-imidazolecarboxamide (R04640, EC 5.3.1.16). Catalysed by phosphoribosylformimino-5-aminoimidazole carboxamide ribotide isomerase: hisA (ETEE_0302).
(5) N-(5'-Phospho-D-1'-ribulosylformimino)-5-amino-1-(5''-phospho-D-ribosyl)-4-imidazolecarboxamide => D-erythro-1-(Imidazol-4-yl)glycerol 3-phosphate. N-(5'-Phospho-D-1'-ribulosylformimino)-5-amino-1-(5''-phospho-D-ribosyl)-4-imidazolecarboxamide + L-Glutamine <=> D-erythro-1-(Imidazol-4-yl)glycerol 3-phosphate + 1-(5'-Phosphoribosyl)-5-amino-4-imidazolecarboxamide + L-Glutamate (R04558, EC 4.3.2.10). Catalysed by imidazole glycerol-phosphate synthase subunit HisF: hisF (ETEE_0303); imidazole glycerol-phosphate synthase subunit HisH: hisH (ETEE_0301).
(6) D-erythro-1-(Imidazol-4-yl)glycerol 3-phosphate => 3-(Imidazol-4-yl)-2-oxopropyl phosphate. D-erythro-1-(Imidazol-4-yl)glycerol 3-phosphate <=> 3-(Imidazol-4-yl)-2-oxopropyl phosphate + H2O (R03457, EC 4.2.1.19). Catalysed by imidazoleglycerol-phosphate dehydratase / histidinol-phosphatase: hisB (ETEE_0300).
(7) 3-(Imidazol-4-yl)-2-oxopropyl phosphate <=> L-Histidinol phosphate. L-Histidinol phosphate + 2-Oxoglutarate <=> 3-(Imidazol-4-yl)-2-oxopropyl phosphate + L-Glutamate (R03243, EC 2.6.1.9). Catalysed by histidinol-phosphate aminotransferase: ETEE_2206, hisC (ETEE_0299).
(8) L-Histidinol phosphate => L-Histidinol. L-Histidinol phosphate + H2O <=> L-Histidinol + Orthophosphate (R03013, EC 3.1.3.15). Catalysed by imidazoleglycerol-phosphate dehydratase / histidinol-phosphatase: hisB.
(9) L-Histidinol => L-Histidinal. L-Histidinol + NAD+ <=> L-Histidinal + NADH + H+ (R03012, EC 1.1.1.23). Catalysed by histidinol dehydrogenase: hisD (ETEE_0298).
(10) L-Histidinal => L-Histidine. L-Histidinal + H2O + NAD+ <=> L-Histidine + NADH + H+ (R01163, EC 1.1.1.23). Catalysed by histidinol dehydrogenase: hisD.

Modules complete in this genome
Histidine biosynthesis, PRPP => histidine (M00026)
